One subsystem of PlantCoreMetabolism v2.0.0 (sshameer/Vallarino_et_al_2021), a genome-scale metabolic model of Solanum lycopersicum: 4 reactions and 105 genes.

- UBIQUINONE [mitochondrion innermembrane interacting with cristal space] + 5 H+ [mitochondrion] + NADH [mitochondrion] => 4 H+ [mitochondrial intermembrane space] + NAD [mitochondrion] + UBIQUINOL [mitochondrion innermembrane interacting with cristal space]. NADH-DEHYDROG-A-RXN:NADH dehydrogenase (ubiquinone) (EC 1.6.5.3), encoded by Solyc12g036595_._1 or LOC101263481 [Solyc11g011470_._2] or Solyc10g062020_._1 or Solyc08g065620_._1 or Solyc00g118690_._1 or Solyc03g063495_._1 or Solyc10g045725_._1 or LOC104644452 [Solyc11g006750_._1] or LOC101248942 [Solyc11g070030_._2] or Solyc07g065280_._3 or Solyc12g035590_._2 or Solyc11g030930_._2 or Solyc07g042310_._1 or LOC101258660 [Solyc06g036350_._3] or Solyc10g062000_._1 or Solyc09g031550_._2 or Solyc12g036610_._1 or Solyc08g029250_._1 or LOC101250631 [Solyc09g091170_._3] or Solyc00g021630_._1 or Solyc03g063493_._1 or Solyc09g061460_._2 or Solyc11g030570_._1 or Solyc02g011910_._1 or Solyc03g019720_._4 or LOC101258498 [Solyc10g005230_._3] or Solyc11g030907_._1 or Solyc10g045760_._2 or Solyc12g036600_._2 or Solyc10g018950_._1 or Solyc12g036590_._1 or Solyc01g065770_._2 or Solyc03g013615_._1 or Solyc11g021090_._2 or Solyc03g063510_._1 or Solyc00g013130_._3 or Solyc11g030903_._1 or LOC101261389 [Solyc11g068510_._2] or Solyc00g231780_._2 or LOC101264166 [Solyc02g092270_._3] or Solyc02g011810_._2 or Solyc03g061560_._2 or Solyc08g077160_._2 or Solyc10g018943_._1 or Solyc09g031565_._1 or Solyc03g063500_._1 or LOC101243858 [Solyc02g062600_._3] or Solyc01g017333_._1 or LOC101255084 [Solyc04g008490_._2] or LOC101247776 [Solyc11g005880_._2] or Solyc01g017180_._2 or Solyc05g046390_._3 or Solyc10g052800_._1 or LOC101245288 [Solyc09g064450_._3] or Solyc02g080280_._2 or Solyc01g065593_._1 or Solyc10g061990_._2 or Solyc07g043415_._1 or Solyc01g065780_._1 or Solyc03g095890_._2 or Solyc01g065810_._2 or LOC101251020 [Solyc01g022750_._3] or Solyc00g013140_._2 or Solyc04g039800_._2 or Solyc11g030790_._2 or Solyc01g056725_._1 or Solyc11g044600_._2 or LOC101264478 [Solyc02g085040_._3] or Solyc10g061995_._1 or Solyc00g019950_._1 or LOC101258335 [Solyc03g007660_._3] or Solyc00g013137_._1 or Solyc11g021110_._2 or Solyc09g075795_._1 or LOC101264816 [Solyc04g045620_._3] or Solyc10g062050_._1 or LOC101252836 [Solyc02g085540_._1] or LOC101257611 [Solyc01g109620_._3] or Solyc01g020470_._2 or Solyc00g244290_._1 or Solyc07g026910_._2 or Solyc07g032420_._2 or LOC101244117 [Solyc09g065830_._3] or LOC101268050 [Solyc02g087240_._3] or Solyc00g094530_._1 or Solyc10g047420_._2 or LOC101268280 [Solyc05g026550_._3] or Solyc00g014830_._3 or Solyc10g062035_._1 or Solyc01g065597_._1 or LOC101266937 [Solyc04g080570_._3] or LOC101267068 [Solyc10g051350_._2] or Solyc11g050760_._2 or Solyc02g011780_._2 or Solyc10g045730_._1 or Solyc00g117655_._1 or Solyc12g036630_._1 or Solyc04g039790_._2 or Solyc04g077745_._1 or Solyc00g125990_._2 or Solyc12g036790_._2 or Solyc00g013180_._1.
- UBIQUINONE [mitochondrion innermembrane interacting with inter membrane space] + 5 H+ [mitochondrion] + NADH [mitochondrion] => 4 H+ [cytoplasm] + NAD [mitochondrion] + UBIQUINOL [mitochondrion innermembrane interacting with inter membrane space]. NADH-DEHYDROG-A-RXN:NADH dehydrogenase (ubiquinone) (EC 1.6.5.3), encoded by Solyc12g036595_._1 or LOC101263481 [Solyc11g011470_._2] or Solyc10g062020_._1 or Solyc08g065620_._1 or Solyc00g118690_._1 or Solyc03g063495_._1 or Solyc10g045725_._1 or LOC104644452 [Solyc11g006750_._1] or LOC101248942 [Solyc11g070030_._2] or Solyc07g065280_._3 or Solyc12g035590_._2 or Solyc11g030930_._2 or Solyc07g042310_._1 or LOC101258660 [Solyc06g036350_._3] or Solyc10g062000_._1 or Solyc09g031550_._2 or Solyc12g036610_._1 or Solyc08g029250_._1 or LOC101250631 [Solyc09g091170_._3] or Solyc00g021630_._1 or Solyc03g063493_._1 or Solyc09g061460_._2 or Solyc11g030570_._1 or Solyc02g011910_._1 or Solyc03g019720_._4 or LOC101258498 [Solyc10g005230_._3] or Solyc11g030907_._1 or Solyc10g045760_._2 or Solyc12g036600_._2 or Solyc10g018950_._1 or Solyc12g036590_._1 or Solyc01g065770_._2 or Solyc03g013615_._1 or Solyc11g021090_._2 or Solyc03g063510_._1 or Solyc00g013130_._3 or Solyc11g030903_._1 or LOC101261389 [Solyc11g068510_._2] or Solyc00g231780_._2 or LOC101264166 [Solyc02g092270_._3] or Solyc02g011810_._2 or Solyc03g061560_._2 or Solyc08g077160_._2 or Solyc10g018943_._1 or Solyc09g031565_._1 or Solyc03g063500_._1 or LOC101243858 [Solyc02g062600_._3] or Solyc01g017333_._1 or LOC101247252 [Solyc09g059220_._1] or LOC101255084 [Solyc04g008490_._2] or LOC101247776 [Solyc11g005880_._2] or Solyc01g017180_._2 or Solyc05g046390_._3 or Solyc10g052800_._1 or LOC101245288 [Solyc09g064450_._3] or Solyc02g080280_._2 or Solyc01g065593_._1 or Solyc10g061990_._2 or Solyc07g043415_._1 or Solyc01g065780_._1 or Solyc03g095890_._2 or Solyc01g065810_._2 or LOC101251020 [Solyc01g022750_._3] or Solyc00g013140_._2 or Solyc04g039800_._2 or Solyc11g030790_._2 or Solyc01g056725_._1 or Solyc11g044600_._2 or LOC101264478 [Solyc02g085040_._3] or Solyc10g061995_._1 or Solyc00g019950_._1 or LOC101258335 [Solyc03g007660_._3] or Solyc00g013137_._1 or Solyc11g021110_._2 or Solyc09g075795_._1 or LOC101264816 [Solyc04g045620_._3] or Solyc10g062050_._1 or LOC101252836 [Solyc02g085540_._1] or LOC101257611 [Solyc01g109620_._3] or Solyc01g020470_._2 or Solyc00g244290_._1 or Solyc07g026910_._2 or Solyc07g032420_._2 or LOC101244117 [Solyc09g065830_._3] or LOC101268050 [Solyc02g087240_._3] or Solyc00g094530_._1 or Solyc10g047420_._2 or LOC101268280 [Solyc05g026550_._3] or Solyc00g014830_._3 or Solyc10g062035_._1 or Solyc01g065597_._1 or LOC101266937 [Solyc04g080570_._3] or LOC101267068 [Solyc10g051350_._2] or Solyc11g050760_._2 or Solyc02g011780_._2 or Solyc10g045730_._1 or Solyc00g117655_._1 or Solyc12g036630_._1 or Solyc04g039790_._2 or Solyc04g077745_._1 or Solyc00g125990_._2 or Solyc12g036790_._2 or Solyc00g013180_._1.
- 0.3 H+ + NADP + H2O => 0.3 aPi + NAD + 0.7 Pi in the cytoplasm. RXN-7703:NIL (EC 3.1.3.-), no gene assigned.
- NADH + 0.35 aATP + 0.65 ATP => 0.85 H+ + NADPH + 0.5 aADP + 0.5 ADP in the cytoplasm. NADH-KINASE-RXN:NIL (EC 2.7.1.86), encoded by Solyc07g062150_._3 or LOC101263635 [Solyc01g008560_._3].

Genes: Solyc12g036595_._1, LOC101263481, Solyc10g062020_._1, Solyc08g065620_._1, Solyc00g118690_._1, Solyc03g063495_._1, Solyc10g045725_._1, LOC104644452, LOC101248942, Solyc07g065280_._3, Solyc12g035590_._2, Solyc11g030930_._2, Solyc07g042310_._1, LOC101258660, Solyc10g062000_._1, Solyc09g031550_._2, Solyc12g036610_._1, Solyc08g029250_._1, LOC101250631, Solyc00g021630_._1, Solyc03g063493_._1, Solyc09g061460_._2, Solyc11g030570_._1, Solyc02g011910_._1, Solyc03g019720_._4, LOC101258498, Solyc11g030907_._1, Solyc10g045760_._2, Solyc12g036600_._2, Solyc10g018950_._1, Solyc12g036590_._1, Solyc01g065770_._2, Solyc03g013615_._1, Solyc11g021090_._2, Solyc03g063510_._1, Solyc00g013130_._3, Solyc11g030903_._1, LOC101261389, Solyc00g231780_._2, LOC101264166, Solyc02g011810_._2, Solyc03g061560_._2, Solyc08g077160_._2, Solyc10g018943_._1, Solyc09g031565_._1, Solyc03g063500_._1, LOC101243858, Solyc01g017333_._1, LOC101255084, LOC101247776, Solyc01g017180_._2, Solyc05g046390_._3, Solyc10g052800_._1, LOC101245288, Solyc02g080280_._2, Solyc01g065593_._1, Solyc10g061990_._2, Solyc07g043415_._1, Solyc01g065780_._1, Solyc03g095890_._2, Solyc01g065810_._2, LOC101251020, Solyc00g013140_._2, Solyc04g039800_._2, Solyc11g030790_._2, Solyc01g056725_._1, Solyc11g044600_._2, LOC101264478, Solyc10g061995_._1, Solyc00g019950_._1, LOC101258335, Solyc00g013137_._1, Solyc11g021110_._2, Solyc09g075795_._1, LOC101264816, Solyc10g062050_._1, LOC101252836, LOC101257611, Solyc01g020470_._2, Solyc00g244290_._1, Solyc07g026910_._2, Solyc07g032420_._2, LOC101244117, LOC101268050, Solyc00g094530_._1, Solyc10g047420_._2, LOC101268280, Solyc00g014830_._3, Solyc10g062035_._1, Solyc01g065597_._1, LOC101266937, LOC101267068, Solyc11g050760_._2, Solyc02g011780_._2, Solyc10g045730_._1, Solyc00g117655_._1, Solyc12g036630_._1, Solyc04g039790_._2, Solyc04g077745_._1, Solyc00g125990_._2, Solyc12g036790_._2, Solyc00g013180_._1, LOC101247252, Solyc07g062150_._3, LOC101263635

Subsystem: NAD/NADHphosphorylationanddephosphorylation